One subsystem of EMBL GEMs Methylophilus methylotrophus DSM 46235 ATCC 53528, a genome-scale metabolic model of Methylophilus methylotrophus DSM 46235 ATCC 53528: 10 reactions and 1 gene.
The model file names no subsystems; reactions are grouped by the subsystem or pathway that their identifiers have in BiGG, VMH, KEGG or MetaCyc, so a group may be only a fragment of its pathway.

- (R)-3-Hydroxydecanoyl-[acyl-carrier protein] + CoA <=> Acyl carrier protein + (R)-Hydroxydecanoyl-CoA in the cytosol. 3 Hydroxyacyl ACPCoA Transacylase, no gene assigned.
- (R)-3-Hydroxydodecanoyl-[acyl-carrier protein] + CoA <=> Acyl carrier protein + (R)-3-Hydroxydodecanoyl-CoA in the cytosol. 3 Hydroxyacyl ACPCoA Transacylase, no gene assigned.
- (R)-3-Hydroxytetradecanoyl-[acyl-carrier protein] + CoA <=> Acyl carrier protein + (R)-3-hydroxytetradecanoyl-coa in the cytosol. 3 Hydroxyacyl ACPCoA Transacylase, no gene assigned.
- (R)-3-Hydroxyhexanoyl-[acyl-carrier protein] + CoA <=> Acyl carrier protein + (R)-Hydroxyhexanoyl-CoA in the cytosol. 3 Hydroxyacyl ACPCoA Transacylase, no gene assigned.
- (R)-3-Hydroxyoctanoyl-[acyl-carrier protein] + CoA <=> Acyl carrier protein + (R)-Hydroxyoctanoyl-CoA in the cytosol. 3 Hydroxyacyl ACPCoA Transacylase, no gene assigned.
- 3-Oxooctanoyl-CoA + H+ + NADPH <=> NADP+ + (R)-Hydroxyoctanoyl-CoA in the cytosol. 3R  3 Hydroxyacyl CoANADP oxidoreductase (EC 1.1.1.36), encoded by WP_018985322.1.
- 3-Oxohexanoyl-CoA + H+ + NADPH <=> NADP+ + (R)-Hydroxyhexanoyl-CoA in the cytosol. 3R  3 Hydroxyacyl CoANADP oxidoreductase (EC 1.1.1.36), encoded by WP_018985322.1.
- 3-Oxotetradecanoyl-CoA + H+ + NADPH <=> NADP+ + (R)-3-hydroxytetradecanoyl-coa in the cytosol. 3R  3 Hydroxyacyl CoANADP oxidoreductase (EC 1.1.1.36), encoded by WP_018985322.1.
- 3-Oxododecanoyl-CoA + H+ + NADPH <=> NADP+ + (R)-3-Hydroxydodecanoyl-CoA in the cytosol. R  Hydroxyacyl CoANADP oxidoreductase, encoded by WP_018985322.1.
- 3-Oxodecanoyl-CoA + H+ + NADPH <=> NADP+ + (R)-Hydroxydecanoyl-CoA in the cytosol. 3R  3 Hydroxyacyl CoANADP oxidoreductase (EC 1.1.1.36), encoded by WP_018985322.1.

Subsystem: PHAs Metabolism